Organism: Oryza brachyantha

Inferred computationally, by protein orthology, from the curated rice pathway; names of forms and residue numbers follow that pathway's proteins.

Steps (the source gives no order; links and order are inferred where one step's product is used by another):

1. (1->4)-beta-D-xylan [Golgi lumen]->(1->4)-beta-D-xylan (n+1) [Golgi lumen]
Reaction: (1->4)-beta-D-xylan + UDP-Xyl -> (1->4)-beta-D-xylan (n+1) + UDP
Location: Golgi lumen
Catalyst: glycotransferase family GT43, 1,4-beta-D-xylan synthase activity (EC 2.4.2.24)
Where:
  UDP-Xyl = UDP-alpha-D-xylose(2-)
  (1->4)-beta-D-xylan (n+1) = (1->4)-beta-D-xylan
  glycotransferase family GT43 = any of LOC102708143, LOC102717250
Followed by: step 2, step 3

2. (1->4)-beta-D-xylan (n+1) [Golgi lumen]->glucuronoxylan [Golgi lumen]
Reaction: (1->4)-beta-D-xylan (n+1) + UDP-GlcA -> glucuronoxylan + UDP
Location: Golgi lumen
Catalyst: OB03G16270, glucuronoxylan glucuronosyltransferase activity
Where:
  UDP-GlcA = UDP-alpha-D-glucuronate(3-)

3. (1->4)-beta-D-xylan (n+1) [Golgi lumen]->arabinoxylan [Golgi lumen]
Reaction: (1->4)-beta-D-xylan (n+1) + UDP-L-arabinose -> arabinoxylan + UDP
Location: Golgi lumen
Catalyst: LOC102706067, arabinosyltransferase activity

Members (4): LOC102706067, LOC102708143, LOC102717250, OB03G16270

Pathway: Xylan biosynthesis
Plant Reactome R-OBR-5654909; GO: xylan biosynthetic process (GO:0045492)

Part of: Carbohydrate metabolism